# Thyroid hormone signaling pathway - Tupaia chinensis (Chinese tree shrew)
KEGG pathway tup04919
Organism: Tupaia chinensis (Chinese tree shrew) (Eukaryotes > Animals > Mammals > Scandentia)
Projected from a reference pathway through KEGG orthologs, so not all of it need apply to this organism.
Class: Organismal Systems > Endocrine system

[Interactions and regulation (reference wiring, genes placed by orthology)]
Triiodothyronine activates the complex of ITGB3 + ITGAV.
The complex of ITGB3 + ITGAV indirectly activates PLCB3 group (PLCB3, PLCB4, PLCB1, PLCB2, PLCD3, PLCD4, PLCD1, PLCE1, PLCG1, PLCG2, PLCZ1) and HRAS/KRAS/NRAS.
HRAS/KRAS/NRAS activates RAF1.
RAF1 activates MAP2K1/MAP2K2 by phosphorylation.
MAP2K1/MAP2K2 activates MAPK3/MAPK1 by phosphorylation.
MAPK3/MAPK1 activates STAT1, TP53, ESR1 and THRB by phosphorylation.
MAPK3/MAPK1 activates ATP1A3 group (ATP1A3, ATP1A2, ATP1A1, ATP1B2, ATP1B4, ATP1B1, ATP1B3, FXYD2, 102493344 [ATP1B]).
PLCB3 group activates D-myo-Inositol 1,4,5-trisphosphate and Diacylglycerol.
Diacylglycerol activates PRKCA/PRKCB/PRKCG.
PRKCA/PRKCB/PRKCG indirectly activates MAPK3/MAPK1.
PRKCA/PRKCB/PRKCG activates SLC9A1 by phosphorylation.
3',5'-Cyclic AMP activates PRKACA/PRKACB.
PRKACA/PRKACB activates MAP2K1/MAP2K2.
The complex of NCOR1 + SIN3A + HDAC1/HDAC2/HDAC3 binds the complex of THRA/THRB + RXRA/RXRB/RXRG.
Triiodothyronine binds THRA/THRB.
Thyroxine activates the complex of ITGB3 + ITGAV.
Calcium cation activates PRKCA/PRKCB/PRKCG.
The complex of KAT2B/KAT2A + NCOA1/NCOA2/NCOA3 + EP300/CREBBP binds the complex of THRA/THRB + RXRA/RXRB/RXRG.
The complex of MED4 group (MED4, MED12L, MED12, MED13L, MED13, MED14, MED16, MED17, MED24, MED27, MED30) + MED1 + MED4 group binds the complex of THRA/THRB + RXRA/RXRB/RXRG.
Triiodothyronine activates the complex of ITGB3 + ITGAV.
The complex of ITGB3 + ITGAV activates SRC.
SRC activates PIK3CA group (PIK3CA, PIK3CD, PIK3CB, PIK3R2, PIK3R3, PIK3R1, 106736453 [PIK3CA_B_D]) by phosphorylation.
PIK3CA group indirectly activates ATP1A3 group.
PIK3CA group activates Phosphatidylinositol-3,4,5-trisphosphate.
PIK3CA group activates THRA.
PIK3CA group indirectly induces expression of RCAN2 and HIF1A.
Phosphatidylinositol-3,4,5-trisphosphate activates AKT2/AKT3/AKT1.
AKT2/AKT3/AKT1 activates MDM2, TBC1D4 and PFKFB2 by phosphorylation.
AKT2/AKT3/AKT1 inhibits GSK3B, TSC2, BAD, FOXO1 and CASP9 by phosphorylation.
TSC2 inhibits RHEB.
RHEB activates MTOR.
GSK3B inhibits CTNNB1 by phosphorylation.
MDM2 inhibits TP53.
HIF1A induces expression of SLC2A1 and PFKM/PFKL/PFKP.
THRB induces expression of CCND1, GATA4, RCAN1, HIF1A, MYC, MYH6/MYH7, ATP2A3 group (ATP2A3, ATP2A2, ATP2A1, 106734944 [ATP2A]), PLN, WNT4 and CTNNB1.
Triiodothyronine binds THRB and THRA.
THRB activates PIK3CA group.
PDPK1 activates AKT2/AKT3/AKT1.
THRA induces expression of MYH6/MYH7, ATP2A3 group, PLN, WNT4, CTNNB1, NOTCH1 group (NOTCH1, NOTCH2, NOTCH3, NOTCH4) and BMP4.
Thyroxine binds THRA.
THRA activates ACTB/ACTG1.

[Genes]
WNT4 (102493340): Wnt family member 4 [K00408]
PFKM (102482628): phosphofructokinase, muscle [K00850; EC 2.7.1.11]
PFKL (102484772): phosphofructokinase, liver type [K00850; EC 2.7.1.11]
PFKP (102486785): phosphofructokinase, platelet [K00850; EC 2.7.1.11]
PIK3CA (102483329): phosphatidylinositol 4,5-bisphosphate 3-kinase catalytic subunit alpha isoform [K00922; EC 2.7.1.153]
PIK3CD (102500530): phosphatidylinositol-4,5-bisphosphate 3-kinase catalytic subunit delta [K00922; EC 2.7.1.153]
PIK3CB (102502163): phosphatidylinositol-4,5-bisphosphate 3-kinase catalytic subunit beta [K00922; EC 2.7.1.153]
106736453: phosphatidylinositol 4,5-bisphosphate 3-kinase catalytic subunit alpha isoform-like [K00922; EC 2.7.1.153]
PLCG1 (102469651): phospholipase C gamma 1 [K01116; EC 3.1.4.11]
FXYD2 (102481218): FXYD domain containing ion transport regulator 2 [K01538]
ATP1A3 (102475448): ATPase Na+/K+ transporting subunit alpha 3 [K01539; EC 7.2.2.13]
ATP1A2 (102483255): sodium/potassium-transporting ATPase subunit alpha-2 [K01539; EC 7.2.2.13]
ATP1A1 (102483994): ATPase Na+/K+ transporting subunit alpha 1 [K01539; EC 7.2.2.13]
ATP1B2 (102467892): ATPase Na+/K+ transporting subunit beta 2 [K01540]
ATP1B4 (102474656): ATPase Na+/K+ transporting family member beta 4 [K01540]
ATP1B1 (102481090): ATPase Na+/K+ transporting subunit beta 1 [K01540]
ATP1B3 (102486693): ATPase Na+/K+ transporting subunit beta 3 [K01540]
102493344: sodium/potassium-transporting ATPase subunit beta [K01540]
DIO1 (102482647): iodothyronine deiodinase 1 [K01562; EC 1.21.99.4]
CTNNB1 (102472740): catenin beta 1 [K02105]
BAD (102498069): BCL2 associated agonist of cell death [K02158]
NOTCH1 (102482344): notch 1 [K02599]
PIK3R2 (102469401): phosphoinositide-3-kinase regulatory subunit 2 [K02649]
PIK3R3 (102484444): phosphoinositide-3-kinase regulatory subunit 3 [K02649]
PIK3R1 (102484500): phosphoinositide-3-kinase regulatory subunit 1 [K02649]
PRKCA (102495954): protein kinase C alpha [K02677; EC 2.7.11.13]
HRAS (102493230): HRas proto-oncogene, GTPase [K02833]
GSK3B (102476038): glycogen synthase kinase 3 beta [K03083; EC 2.7.11.26]
PRKACA (102478525): protein kinase cAMP-activated catalytic subunit alpha [K04345; EC 2.7.11.11]
PRKACB (102502506): protein kinase cAMP-activated catalytic subunit beta [K04345; EC 2.7.11.11]
RAF1 (102497488): Raf-1 proto-oncogene, serine/threonine kinase [K04366; EC 2.7.11.1]
MAP2K1 (102476496): mitogen-activated protein kinase kinase 1 [K04368; EC 2.7.12.2]
MAP2K2 (102483700): mitogen-activated protein kinase kinase 2 [K04369; EC 2.7.12.2]
MAPK3 (102483057): mitogen-activated protein kinase 3 [K04371; EC 2.7.11.24]
MAPK1 (102496453): mitogen-activated protein kinase 1 [K04371; EC 2.7.11.24]
MYC (102501999): v-myc avian myelocytomatosis viral oncogene homolog [K04377]
CASP9 (102470940): caspase 9 [K04399; EC 3.4.22.62]
TP53 (102503238): tumor protein p53 [K04451]
AKT2 (102472172): AKT serine/threonine kinase 2 [K04456; EC 2.7.11.1]
AKT3 (102474297): AKT serine/threonine kinase 3 [K04456; EC 2.7.11.1]
AKT1 (102492771): AKT serine/threonine kinase 1 [K04456; EC 2.7.11.1]
EP300 (102468175): E1A binding protein p300 [K04498; EC 2.3.1.48]
CREBBP (102484800): CREB binding protein [K04498; EC 2.3.1.48]
CCND1 (102490651): cyclin D1 [K04503]
NCOR1 (102486196): nuclear receptor corepressor 1 [K04650]
BMP4 (102497487): bone morphogenetic protein 4 [K04662]
THRA (102494660): thyroid hormone receptor, alpha [K05547]
ACTB (102479926): actin beta [K05692]
ACTG1 (102498431): actin gamma 1 [K05692]
SRC (102491807): SRC proto-oncogene, non-receptor tyrosine kinase [K05704; EC 2.7.10.2]
SLC9A1 (102501147): solute carrier family 9 member A1 [K05742]
PLN (102501170): phospholamban [K05852]
ATP2A3 (102478604): ATPase sarcoplasmic/endoplasmic reticulum Ca2+ transporting 3 [K05853; EC 7.2.2.10]
ATP2A2 (102497660): sarcoplasmic/endoplasmic reticulum calcium ATPase 2 [K05853; EC 7.2.2.10]
ATP2A1 (102499870): ATPase sarcoplasmic/endoplasmic reticulum Ca2+ transporting 1 [K05853; EC 7.2.2.10]
106734944: sarcoplasmic/endoplasmic reticulum calcium ATPase 2-like [K05853; EC 7.2.2.10]
PLCD3 (102468499): phospholipase C delta 3 [K05857; EC 3.1.4.11]
PLCD4 (102475249): phospholipase C delta 4 [K05857; EC 3.1.4.11]
PLCD1 (102500184): phospholipase C delta 1 [K05857; EC 3.1.4.11]
PLCB3 (102472532): phospholipase C beta 3 [K05858; EC 3.1.4.11]
PLCB4 (102476196): phospholipase C beta 4 [K05858; EC 3.1.4.11]
PLCB1 (102477438): phospholipase C beta 1 [K05858; EC 3.1.4.11]
PLCB2 (102492903): phospholipase C beta 2 [K05858; EC 3.1.4.11]
PLCG2 (102483786): phospholipase C gamma 2 [K05859; EC 3.1.4.11]
PLCE1 (102499439): phospholipase C epsilon 1 [K05860; EC 3.1.4.11]
PLCZ1 (102481589): phospholipase C zeta 1 [K05861; EC 3.1.4.11]
KAT2B (102476156): lysine acetyltransferase 2B [K06062; EC 2.3.1.48]
KAT2A (102480159): lysine acetyltransferase 2A [K06062; EC 2.3.1.48]
HDAC1 (102468100): histone deacetylase 1 [K06067; EC 3.5.1.98]
HDAC2 (102503291): histone deacetylase 2 [K06067; EC 3.5.1.98]
PDPK1 (102497633): 3-phosphoinositide dependent protein kinase 1 [K06276; EC 2.7.11.1]
ITGAV (102469850): integrin subunit alpha V [K06487]
ITGB3 (102486101): integrin subunit beta 3 [K06493]
MDM2 (102473924): MDM2 proto-oncogene [K06643; EC 2.3.2.27]
FOXO1 (102489658): forkhead box O1 [K07201]
MTOR (102485262): mechanistic target of rapamycin [K07203; EC 2.7.11.1]
TSC2 (102484276): tuberous sclerosis 2 [K07207]
RHEB (102502516): Ras homolog enriched in brain [K07208]
SLC2A1 (102472725): solute carrier family 2 member 1 [K07299]
DIO3 (102489833): iodothyronine deiodinase 3 [K07754; EC 1.21.99.3]
KRAS (102500069): KRAS proto-oncogene, GTPase [K07827]
NRAS (102496534): neuroblastoma RAS viral oncogene homolog [K07828]
SLC16A10 (102495766): solute carrier family 16 member 10 [K08187]
SLC16A2 (102471672): solute carrier family 16 member 2 [K08231]
HIF1A (102486959): hypoxia inducible factor 1 alpha subunit [K08268]
THRB (102496584): thyroid hormone receptor beta [K08362]
RXRA (102470277): retinoid X receptor alpha [K08524]
RXRB (102495243): retinoid X receptor beta [K08525]
RXRG (102478064): retinoid X receptor gamma [K08526]
ESR1 (102497715): estrogen receptor 1 [K08550]
SLCO1C1 (102476507): solute carrier organic anion transporter family member 1C1 [K08747]
NCOA1 (102476171): nuclear receptor coactivator 1 [K09101; EC 2.3.1.48]
GATA4 (102482323): GATA binding protein 4 [K09183]
STAT1 (102476590): signal transducer and activator of transcription 1 [K11220]
NCOA2 (102479299): nuclear receptor coactivator 2 [K11255]
NCOA3 (102496469): nuclear receptor coactivator 3 [K11256; EC 2.3.1.48]
HDAC3 (102472062): histone deacetylase 3 [K11404; EC 3.5.1.98]
SIN3A (102500633): SIN3 transcription regulator family member A [K11644]
MED17 (102487378): mediator complex subunit 17 [K15133]
MED30 (102493696): mediator complex subunit 30 [K15143]
MED1 (102478907): mediator complex subunit 1 [K15144]
MED4 (102492748): mediator complex subunit 4 [K15146]
MED14 (102499306): mediator complex subunit 14 [K15156]
MED16 (102497861): mediator complex subunit 16 [K15159]
MED12L (102484305): mediator complex subunit 12 like [K15162]
MED12 (102496935): mediator complex subunit 12 [K15162]
MED13L (102492566): mediator complex subunit 13 like [K15164]
MED13 (102492831): mediator complex subunit 13 [K15164]
MED24 (102493847): mediator complex subunit 24 [K15167]
MED27 (102468012): mediator complex subunit 27 [K15170]
MYH6 (102484562): myosin heavy chain 6 [K17751]
MYH7 (102485681): myosin heavy chain 7 [K17751]
RCAN1 (102494917): regulator of calcineurin 1 [K17901]
TBC1D4 (102479749): TBC1 domain family member 4 [K17902]
RCAN2 (102472674): calcipressin-2 [K17903]
DIO2 (102480600): iodothyronine deiodinase 2 [K17904; EC 1.21.99.4]
PFKFB2 (102490108): 6-phosphofructo-2-kinase/fructose-2,6-biphosphatase 2 [K19029; EC 2.7.1.105, 3.1.3.46]
PRKCB (102469271): protein kinase C beta [K19662; EC 2.7.11.13]
PRKCG (102497204): protein kinase C gamma [K19663; EC 2.7.11.13]
NOTCH2 (102479715): notch 2 [K20994]
NOTCH3 (102471365): notch 3 [K20995]
NOTCH4 (102493414): notch 4 [K20996]
